Organism: Pontibacter arcticus. Proteins placed by automatic annotation (unreviewed entries).

Sub-pathway: L-histidine from 5-phospho-alpha-D-ribose 1-diphosphate
Step 1 of 9: ATP phosphoribosyltransferase (EC 2.4.2.17). Genes: hisG (DP923_07995, A0A364RFT7)
  1-(5-phospho-beta-D-ribosyl)-ATP + diphosphate = 5-phospho-alpha-D-ribose 1-diphosphate + ATP [RHEA:18473]
Step 3 of 9: phosphoribosyl-AMP cyclohydrolase (EC 3.5.4.19); phosphoribosyl-ATP diphosphatase (EC 3.6.1.31). Genes: hisI (DP923_08080, A0A364RG82)
  1-(5-phospho-beta-D-ribosyl)-5'-AMP + H2O = 1-(5-phospho-beta-D-ribosyl)-5-[(5-phospho-beta-D-ribosylamino)methylideneamino]imidazole-4-carboxamide [RHEA:20049]
  1-(5-phospho-beta-D-ribosyl)-ATP + H2O = 1-(5-phospho-beta-D-ribosyl)-5'-AMP + diphosphate + H(+) [RHEA:22828]
Step 4 of 9: 1-(5-phosphoribosyl)-5-[(5-phosphoribosylamino)methylideneamino]imidazole-4-carboxamide isomerase (EC 5.3.1.16). Genes: hisA (DP923_08070, A0A364RFX0)
  1-(5-phospho-beta-D-ribosyl)-5-[(5-phospho-beta-D-ribosylamino)methylideneamino]imidazole-4-carboxamide = 5-[(5-phospho-1-deoxy-D-ribulos-1-ylimino)methylamino]-1-(5-phospho-beta-D-ribosyl)imidazole-4-carboxamide [RHEA:15469]
Step 5 of 9: imidazole glycerol-phosphate synthase (EC 4.3.2.10). Genes: hisF (DP923_08075, A0A364RFZ3)
  5-[(5-phospho-1-deoxy-D-ribulos-1-ylimino)methylamino]-1-(5-phospho-beta-D-ribosyl)imidazole-4-carboxamide + L-glutamine = D-erythro-1-(imidazol-4-yl)glycerol 3-phosphate + 5-amino-1-(5-phospho-beta-D-ribosyl)imidazole-4-carboxamide + L-glutamate + H(+) [RHEA:24793]
Step 5 of 9: imidazole glycerol-phosphate synthase (EC 4.3.2.10); glutaminase (EC 3.5.1.2). Genes: hisH (DP923_08065, A0A364RFW0)
  5-[(5-phospho-1-deoxy-D-ribulos-1-ylimino)methylamino]-1-(5-phospho-beta-D-ribosyl)imidazole-4-carboxamide + L-glutamine = D-erythro-1-(imidazol-4-yl)glycerol 3-phosphate + 5-amino-1-(5-phospho-beta-D-ribosyl)imidazole-4-carboxamide + L-glutamate + H(+) [RHEA:24793]
  L-glutamine + H2O = L-glutamate + NH4(+) [RHEA:15889]
Step 6 of 9: imidazoleglycerol-phosphate dehydratase (EC 4.2.1.19); histidinol-phosphatase (EC 3.1.3.15). Genes: hisB (DP923_08010, A0A364RFV0)
  D-erythro-1-(imidazol-4-yl)glycerol 3-phosphate = 3-(imidazol-4-yl)-2-oxopropyl phosphate + H2O [RHEA:11040]
  L-histidinol phosphate + H2O = L-histidinol + phosphate [RHEA:14465]
Step 7 of 9: histidinol-phosphate transaminase (EC 2.6.1.9). Genes: hisC (DP923_11760, A0A364RDT1), hisC (DP923_08005, A0A364RFT2)
  L-histidinol phosphate + 2-oxoglutarate = 3-(imidazol-4-yl)-2-oxopropyl phosphate + L-glutamate [RHEA:23744]
Step 9 of 9: histidinol dehydrogenase (EC 1.1.1.23). Genes: hisD (DP923_08000, A0A364RFP3)
  L-histidinol + 2 NAD(+) + H2O = L-histidine + 2 NADH + 3 H(+) [RHEA:20641]

Pathway: L-histidine biosynthesis (amino-acid biosynthesis) in Pontibacter arcticus.
